One subsystem of EMBL GEMs Stenotrophomonas ginsengisoli DSM 24757, a genome-scale metabolic model of Stenotrophomonas ginsengisoli DSM 24757: 20 reactions and 12 genes.
The model file names no subsystems; reactions are grouped by the subsystem or pathway that their identifiers have in BiGG, VMH, KEGG or MetaCyc, so a group may be only a fragment of its pathway.

1. 3-hydroxyisobutyryl-CoA hydrolase, EC 3.1.2.4
   H2O + (S)-3-Hydroxyisobutyryl-CoA -> Coenzyme A + H+ + 3-Hydroxy-2-methylpropanoate  (cytosol)

2. 3-hydroxyisobutyrate dehydrogenase, EC 1.1.1.35
   Nicotinamide adenine dinucleotide + 3-Hydroxy-2-methylpropanoate -> H+ + Nicotinamide adenine dinucleotide - reduced + (S)-Methylmalonate semialdehyde  (cytosol)
   Genes: WP_057638193.1

3. Acetolactate synthase, EC 2.2.1.6
   H+ + 2 Pyruvate -> (S)-2-Acetolactate + CO2  (cytosol)

4. Ketol-acid reductoisomerase (2,3-dihydroxy-3-methylbutanoate), EC 1.1.1.86
   (R)-2,3-Dihydroxy-3-methylbutanoate + Nicotinamide adenine dinucleotide phosphate <-> (S)-2-Acetolactate + H+ + Nicotinamide adenine dinucleotide phosphate - reduced  (cytosol)
   Genes: WP_057636924.1

5. Acyl CoA dehydrogenase  isobutyryl CoA, EC 1.3.99.2
   O2 + 2 Isobutyryl-CoA -> 2 H2O + 2 2-Methylprop-2-enoyl-CoA  (cytosol)
   Genes: WP_057638590.1

6. Dihydroxy-acid dehydratase (2,3-dihydroxy-3-methylbutanoate), EC 4.2.1.9
   (R)-2,3-Dihydroxy-3-methylbutanoate -> 3-Methyl-2-oxobutanoate + H2O  (cytosol)
   Genes: WP_057639017.1 or WP_057639057.1

7. 2-isopropylmalate synthase, EC 2.3.3.13
   3-Methyl-2-oxobutanoate + Acetyl-CoA + H2O -> 3-Carboxy-3-hydroxy-4-methylpentanoate + Coenzyme A + H+  (cytosol)
   Genes: WP_057636899.1

8. 2-isopropylmalate hydratase, EC 4.2.1.33
   2-Isopropylmaleate + H2O <-> 3-Carboxy-3-hydroxy-4-methylpentanoate  (cytosol)
   Genes: WP_057637170.1 and WP_057637171.1

9. Valine dehydrogenase, EC 1.4.1.23, 1.4.1.9
   H2O + Nicotinamide adenine dinucleotide + L-Valine <-> 3-Methyl-2-oxobutanoate + H+ + Nicotinamide adenine dinucleotide - reduced + Ammonium  (cytosol)
   Genes: WP_057637994.1

10. Valine transaminase, EC 2.6.1.6
   2-Oxoglutarate + L-Valine <-> 3-Methyl-2-oxobutanoate + L-Glutamate  (cytosol)
   Genes: WP_057637810.1

11. Isoleucine transaminase, EC 2.6.1.42
   2-Oxoglutarate + L-Isoleucine <-> (S)-3-Methyl-2-oxopentanoate + L-Glutamate  (cytosol)
   Genes: WP_057637810.1

12. Leucine transaminase, EC 2.6.1.67
   2-Oxoglutarate + L-Leucine <-> 4-Methyl-2-oxopentanoate + L-Glutamate  (cytosol)
   Genes: WP_057637810.1

13. L leucine dehydrogenase, EC 1.4.1.9
   H2O + L-Leucine + Nicotinamide adenine dinucleotide <-> 4-Methyl-2-oxopentanoate + H+ + Nicotinamide adenine dinucleotide - reduced + Ammonium  (cytosol)
   Genes: WP_057637994.1

14. 3-isopropylmalate dehydrogenase, EC 1.1.1.85
   3-Carboxy-2-hydroxy-4-methylpentanoate + Nicotinamide adenine dinucleotide -> 3-Carboxy-4-methyl-2-oxopentanoate + H+ + Nicotinamide adenine dinucleotide - reduced  (cytosol)
   Genes: WP_057637172.1

15. 2-Oxo-4-methyl-3-carboxypentanoate decarboxylation, EC 1.1.1.85
   3-Carboxy-4-methyl-2-oxopentanoate + H+ -> 4-Methyl-2-oxopentanoate + CO2  (cytosol)
   Genes: none (spontaneous)

16. 3-isopropylmalate dehydratase, EC 4.2.1.33
   3-Carboxy-2-hydroxy-4-methylpentanoate <-> 2-Isopropylmaleate + H2O  (cytosol)
   Genes: WP_057637170.1 and WP_057637171.1

17. L-threonine deaminase, EC 4.3.1.19
   L-Threonine -> 2-Oxobutanoate + Ammonium  (cytosol)
   Genes: WP_057636900.1

18. 2-aceto-2-hydroxybutanoate synthase, EC 2.2.1.6
   2-Oxobutanoate + H+ + Pyruvate -> (S)-2-Aceto-2-hydroxybutanoate + CO2  (cytosol)

19. Ketol-acid reductoisomerase (2-Acetolactate), EC 1.1.1.86
   (S)-2-Aceto-2-hydroxybutanoate + H+ + Nicotinamide adenine dinucleotide phosphate - reduced <-> (R)-2,3-Dihydroxy-3-methylpentanoate + Nicotinamide adenine dinucleotide phosphate  (cytosol)
   Genes: WP_057636924.1

20. Dihydroxy-acid dehydratase (2,3-dihydroxy-3-methylpentanoate), EC 4.2.1.9
   (R)-2,3-Dihydroxy-3-methylpentanoate -> (S)-3-Methyl-2-oxopentanoate + H2O  (cytosol)
   Genes: WP_057639017.1 or WP_057639057.1

Genes: WP_057638590.1, WP_057639017.1, WP_057639057.1, WP_057638193.1, WP_057637810.1, WP_057637172.1, WP_057637170.1, WP_057637171.1, WP_057636899.1, WP_057636924.1, WP_057637994.1, WP_057636900.1

Subsystem: Valine, leucine, and isoleucine metabolism